Organism: Acetonema longum DSM 6540. Proteins placed by automatic annotation (unreviewed entries).

Member: molybdopterin molybdotransferase (EC 2.10.1.1). Genes: ALO_08825 (F7NI67), ALO_21169 (F7NQ33)
  adenylyl-molybdopterin + molybdate = Mo-molybdopterin + AMP + H(+) [RHEA:35047]
Member: GTP 3',8-cyclase (EC 4.1.99.22). Genes: moaA (ALO_21189, F7NQ37)
  GTP + AH2 + S-adenosyl-L-methionine = (8S)-3',8-cyclo-7,8-dihydroguanosine 5'-triphosphate + 5'-deoxyadenosine + L-methionine + A + H(+) [RHEA:49576]
Member: cyclic pyranopterin monophosphate synthase (EC 4.6.1.17). Genes: moaC (ALO_21194, F7NQ38)
  (8S)-3',8-cyclo-7,8-dihydroguanosine 5'-triphosphate = cyclic pyranopterin phosphate + diphosphate [RHEA:49580]
Other members. Genes: ALO_21204 (F7NQ40)

Pathway: molybdopterin biosynthesis (cofactor biosynthesis) in Acetonema longum DSM 6540.
